Acetyl-CoA biosynthesis in Aspergillus puulaauensis

Class: Metabolic intermediate biosynthesis. Proteins placed by automatic annotation (unreviewed entries).

Sub-pathway: acetyl-CoA from acetate
Step 1 of 2: acetate kinase (EC 2.7.2.1). Genes: APUU_30946A (A0A7R8AKY2)
  acetate + ATP = acetyl phosphate + ADP [RHEA:11352]
